Organism: Leptotrichia hofstadii. Proteins placed by automatic annotation (unreviewed entries).

Sub-pathway: protein N(6)-(lipoyl)lysine from lipoate
Step 1 of 2: lipoate--protein ligase (EC 6.3.1.20). Genes: lplA (JCM16775_0840, A0A510JFM2)
  L-lysyl-[lipoyl-carrier protein] + (R)-lipoate + ATP = N(6)-[(R)-lipoyl]-L-lysyl-[lipoyl-carrier protein] + AMP + diphosphate + H(+) [RHEA:49288]

Pathway: protein lipoylation via exogenous pathway (protein modification) in Leptotrichia hofstadii.
